UDP-α-D-galacturonate biosynthesis II (from D-galacturonate)

Organism: Corchorus capsularis
Source: CcapsularisCyc enzyme list, placed on PMN pathways by enzyme name (computationally predicted pathway/genome database)

Reaction steps:
1. aldehydo-D-galacturonate <=> D-galactopyranuronate (RXN-14753; spontaneous)
2. D-galactopyranuronate + ATP => H+ + α-D-galacturonate 1-phosphate + ADP (EC 2.7.1.44; GALACTURONOKINASE-RXN)
   enzyme: D-galacturonokinase, encoded by CCACVL1_07993
3. H+ + α-D-galacturonate 1-phosphate + UTP => UDP-α-D-galacturonate + diphosphate (RXN-3)
   no enzyme is linked to this step in the database

Genes (1): CCACVL1_07993

Identifier: PWY-4
Synonyms: UDP-D-galacturonate biosynthesis (salvage pathway)
Pathway class: UDP-sugar Biosynthesis
Linked pathways: UDP-α-D-galacturonate -> homogalacturonan biosynthesis
Evidence in the reference record: experimental
References: PMID 14479162, 13752745, 14479161

Summary (from the reference record of this pathway):
General Information: Galacturonate (GalA) is a major sugar residue of plant pectic polysaccharides and a minor component of some plant arabinogalactan proteins (Darvill et al., 1980; Yates et al., 1996). GalA is also found in various cell-surface polysaccharides of different Gram negative bacteria (for review see [PMID 15563616]). The existence of GalA is not restricted to Gram-negative bacteria being present in the capsular polysaccharide of the Gram-positive human pathogen type-I Streptococcus pneumoniae, as well as in certain polysaccharides of the Cyanobacterium spp.. The synthesis of GalA-containing polymers requires UDP-α-D-galacturonate (UDP-GalA). The formation of UDP-D-GalA occurs via two routes: a) a salvage pathway leading to the formation of UDP-D-GalA from free galacturonate (this pathway), and b) a de novo synthesis route involving the epimerisation of UDP-D-glucuronate by a UDP-D-glucuronate 4-epimerase (UDP-α-D-galacturonate biosynthesis I (from UDP-D-glucuronate)). In plants, the primary role of the sugar salvage pathways is presumed to be in the recycling of sugars derived from the turnover of macromolecules such as polysaccharides, galactolipids and proteoglycans, which have sugar components. Key Notes on the Enzymes: The galacturonokinase and UDP-D-galacturonate pyrophosphorylase activities characterizing this pathway have been found in plants from extracts of Phaseolus aureus; unfortunately, further enzymatic characterization is not available at this time.
